Urate degradation in Streptomyces malaysiensis

Class: Purine metabolism. Proteins placed by automatic annotation (unreviewed entries).

Sub-pathway: (S)-allantoin from urate
Step 1 of 3: factor independent urate hydroxylase (EC 1.7.3.3). Genes: SMF913_27593 (A0A2J7YVR5)
  urate + O2 + H2O = 5-hydroxyisourate + H2O2 [RHEA:21368]
